Vesicle trafficking > post-Golgi trafficking > vesicle tethering > RAB5-RAB7-dependent pathway > MON1-CCZ1 RAB7 nucleotide exchange factor complex > component CCZ1
Setaria italica, MapMan bin assignment (PLAZA 5.0)

Identifier: 22.3.4.5.5.2
Parent bin: Vesicle trafficking > post-Golgi trafficking > vesicle tethering > RAB5-RAB7-dependent pathway > MON1-CCZ1 RAB7 nucleotide exchange factor complex

Genes assigned to this bin (1):
- Seita.6G152700
